L-histidine degradation into L-glutamate in Phyllobacterium zundukense

Class: Amino-acid degradation. Proteins placed by automatic annotation (unreviewed entries).

Sub-pathway: N-formimidoyl-L-glutamate from L-histidine
Step 1 of 3: histidine ammonia-lyase (EC 4.3.1.3). Genes: hutH (B5P45_21520, A0A2N9VU39)
  L-histidine = trans-urocanate + NH4(+) [RHEA:21232]
Step 2 of 3: urocanate hydratase (EC 4.2.1.49). Genes: hutU (B5P45_21510, A0A2N9VU37)
  4-imidazolone-5-propanoate = trans-urocanate + H2O [RHEA:13101]
Step 3 of 3: imidazolonepropionase (EC 3.5.2.7). Genes: hutI (B5P45_21525, A0A2N9VU40)
  4-imidazolone-5-propanoate + H2O = N-formimidoyl-L-glutamate [RHEA:23660]
